Organism: Glycocaulis alkaliphilus 6B-8, genome GCF_004000605.1 (Alphaproteobacteria); 17 of 20 orthologous groups of one pathway present.

- PurF, Glutamine phosphoribosylpyrophosphate amidotransferase (COG0034; EC 2.4.2.14): X907_RS03930 (WP_127565741.1, 492 aa)
  5-phospho-beta-D-ribosylamine + L-glutamate + diphosphate = 5-phospho-alpha-D-ribose 1-diphosphate + L-glutamine + H2O
- PurD, Phosphoribosylamine-glycine ligase (COG0151; EC 6.3.4.13): X907_RS06235 (WP_127566295.1, 428 aa)
  5-phospho-beta-D-ribosylamine + glycine + ATP = N(1)-(5-phospho-beta-D-ribosyl)glycinamide + ADP + phosphate + H(+)
- PurN, Folate-dependent phosphoribosylglycinamide formyltransferase (COG0299; EC 2.1.2.2): X907_RS04115 (WP_127565775.1, 192 aa)
  N(1)-(5-phospho-beta-D-ribosyl)glycinamide + (6R)-10-formyltetrahydrofolate = N(2)-formyl-N(1)-(5-phospho-beta-D-ribosyl)glycinamide + (6S)-5,6,7,8-tetrahydrofolate + H(+)
- PurT, Formate-dependent phosphoribosylglycinamide formyltransferase (COG0027; EC 2.1.2.-): X907_RS10920 (WP_127567912.1, 388 aa)
- PurL1, Phosphoribosylformylglycinamidine (FGAM) synthase, synthetase domain (COG0046; EC 6.3.5.3): X907_RS05675 (WP_127566091.1, 744 aa)
  N(2)-formyl-N(1)-(5-phospho-beta-D-ribosyl)glycinamide + L-glutamine + ATP + H2O = 2-formamido-N(1)-(5-O-phospho-beta-D-ribosyl)acetamidine + L-glutamate + ADP + phosphate + H(+)
- PurL2, Phosphoribosylformylglycinamidine (FGAM) synthase, glutamine amidotransferase domain (COG0047; EC 6.3.5.3): X907_RS05690 (WP_127566097.1, 220 aa)
  N(2)-formyl-N(1)-(5-phospho-beta-D-ribosyl)glycinamide + L-glutamine + ATP + H2O = 2-formamido-N(1)-(5-O-phospho-beta-D-ribosyl)acetamidine + L-glutamate + ADP + phosphate + H(+)
- PurS, Phosphoribosylformylglycinamidine (FGAM) synthase, PurS subunit (COG1828; EC 6.3.5.3): X907_RS05710 (WP_127566105.1, 80 aa)
  N(2)-formyl-N(1)-(5-phospho-beta-D-ribosyl)glycinamide + L-glutamine + ATP + H2O = 2-formamido-N(1)-(5-O-phospho-beta-D-ribosyl)acetamidine + L-glutamate + ADP + phosphate + H(+)
- PurM, Phosphoribosylaminoimidazole (AIR) synthetase (COG0150; EC 6.3.3.1): X907_RS04120 (WP_249776174.1, 343 aa)
  2-formamido-N(1)-(5-O-phospho-beta-D-ribosyl)acetamidine + ATP = 5-amino-1-(5-phospho-beta-D-ribosyl)imidazole + ADP + phosphate + H(+)
- PurK, Phosphoribosylaminoimidazole carboxylase (NCAIR synthetase) (COG0026; EC 6.3.4.18): X907_RS05490 (WP_127566020.1, 355 aa)
  5-amino-1-(5-phospho-beta-D-ribosyl)imidazole + hydrogencarbonate + ATP = 5-carboxyamino-1-(5-phospho-D-ribosyl)imidazole + ADP + phosphate + 2 H(+)
- PurE, Phosphoribosylcarboxyaminoimidazole (NCAIR) mutase (COG0041; EC 5.4.99.18): X907_RS05485 (WP_127566018.1, 167 aa)
  5-carboxyamino-1-(5-phospho-D-ribosyl)imidazole + H(+) = 5-amino-1-(5-phospho-D-ribosyl)imidazole-4-carboxylate
- PurC, Phosphoribosylaminoimidazole-succinocarboxamide (SAICAR) synthase (COG0152; EC 6.3.2.6): X907_RS05715 (WP_233352542.1, 257 aa)
  5-amino-1-(5-phospho-D-ribosyl)imidazole-4-carboxylate + L-aspartate + ATP = (2S)-2-[5-amino-1-(5-phospho-beta-D-ribosyl)imidazole-4-carboxamido]succinate + ADP + phosphate + 2 H(+)
- PurB, Adenylosuccinate lyase (COG0015; EC 4.3.2.2): X907_RS05725 (WP_127566111.1, 432 aa)
  (1) N(6)-(1,2-dicarboxyethyl)-AMP = fumarate + AMP. (2) (2S)-2-[5-amino-1-(5-phospho-beta-D-ribosyl)imidazole-4-carboxamido]succinate = 5-amino-1-(5-phospho-beta-D-ribosyl)imidazole-4-carboxamide + fumarate
- PurH, Phosphoribosylaminoimidazolecarboxamide formyltransferase (AICAR transformylase) (COG0138; EC 2.1.2.3): X907_RS01610 (WP_127565320.1, 531 aa)
  (6R)-10-formyltetrahydrofolate + 5-amino-1-(5-phospho-beta-D-ribosyl)imidazole-4-carboxamide = 5-formamido-1-(5-phospho-D-ribosyl)imidazole-4-carboxamide + (6S)-5,6,7,8-tetrahydrofolate
- PurA, Adenylosuccinate synthase (COG0104; EC 6.3.4.4): X907_RS13605 (WP_127568905.1, 429 aa)
  IMP + L-aspartate + GTP = N(6)-(1,2-dicarboxyethyl)-AMP + GDP + phosphate + 2 H(+)
- GuaB, IMP dehydrogenase/GMP reductase (COG0516; EC 1.1.1.205): X907_RS03620 (WP_127565683.1, 496 aa)
  IMP + NAD(+) + H2O = XMP + NADH + H(+)
- GuaA1, GMP synthase, glutamine amidotransferase domain (COG0518; EC 6.3.5.2): X907_RS03650 (WP_127565689.1, 521 aa)
  XMP + L-glutamine + ATP + H2O = GMP + L-glutamate + AMP + diphosphate + 2 H(+)
- GuaA2, GMP synthase, PP-ATPase domain/subunit (COG0519; EC 6.3.5.2): X907_RS03650 (WP_127565689.1, 521 aa)
  XMP + L-glutamine + ATP + H2O = GMP + L-glutamate + AMP + diphosphate + 2 H(+)
Not found in this genome: PurU (COG0788), PurP (COG1759), PurO (COG3363)

Pathway or system: Purine biosynthesis.
